Dyella nitratireducens DHG59
============================

Carbohydrate-active enzymes of this genome, by CAZy family (locus or protein name [GenBank protein]).
Taxonomy ID: 1849580
Lineage: cellular organisms; Bacteria; Pseudomonadati; Pseudomonadota; Gammaproteobacteria; Lysobacterales; Rhodanobacteraceae; Dyella
Glycoside Hydrolases (GH) in 112 proteins; GlycosylTransferases (GT) in 62 proteins; Polysaccharide Lyases (PL) in 2 proteins; Carbohydrate Esterases (CE) in 6 proteins; Carbohydrate-Binding Modules (CBM) in 20 proteins

GH1 (1): ISN72_20825 [XRD88044.1]
GH2 (4): ISN72_08120 [XRD90845.1]; ISN72_19420 [XRD87792.1]; ISN72_08070 [XRD90078.1]; ISN72_08330 [XRD90123.1]
GH2+CBM32+CBM57+CBM57+GH64 (1): ISN72_07920 [XRD90054.1]
GH3 (6): ISN72_10765 [XRD90561.1]; ISN72_00380 [XRD88699.1]; ISN72_06010 [XRD89712.1]; ISN72_09120 [XRD90265.1]; ISN72_21810 [XRD88228.1]; ISN72_04185 (NagZ) [XRD89386.1]
GH4 (1): ISN72_08665 [XRD90183.1]
GH5 (3): ISN72_22280 [XRD88309.1]; ISN72_00145 [XRD88657.1]; ISN72_02250 [XRD90752.1]
GH9 (2): ISN72_20960 [XRD88070.1]; ISN72_03235 [XRD89223.1]
GH11 (1): ISN72_11200 [XRD90638.1]
GH12 (1): ISN72_09060 [XRD90864.1]
GH13 (4): ISN72_10450 [XRD90506.1]; ISN72_16715 [XRD90987.1]; ISN72_16725 [XRD87298.1]; ISN72_06155 (TreY) [XRD89739.1]
GH16 (1): ISN72_09250 [XRD90286.1]
GH17 (1): ISN72_22035 [XRD88268.1]
GH17+GT2 (1): ISN72_13955 [XRD90937.1]
GH18 (4): ISN72_06005 [XRD89711.1]; ISN72_07240 [XRD89932.1]; ISN72_11840 [XRD86444.1]; ISN72_03240 [XRD89224.1]
GH20 (3): ISN72_20965 [XRD88071.1]; ISN72_16260 [XRD87213.1]; ISN72_06035 [XRD89717.1]
GH23 (2): ISN72_14590 [XRD86921.1]; ISN72_22030 [XRD88267.1]
GH23+CBM50 (2): ISN72_04010 [XRD89356.1]; ISN72_10330 [XRD90486.1]
GH27 (3): ISN72_15125 [XRD87013.1]; ISN72_08505 [XRD90854.1]; ISN72_05180 [XRD89569.1]
GH27+CBM35+CBM35 (1): ISN72_06775 [XRD89849.1]
GH28 (1): ISN72_05195 [XRD89572.1]
GH29 (4): ISN72_18680 [XRD87655.1]; ISN72_12200 [XRD86510.1]; ISN72_05925 [XRD89697.1]; ISN72_06000 [XRD90803.1]
GH30 (2): ISN72_02515 [XRD89093.1]; ISN72_20005 [XRD87899.1]
GH31 (4): ISN72_15185 [XRD90964.1]; ISN72_03950 [XRD90774.1]; ISN72_16710 [XRD87296.1]; ISN72_18200 [XRD87564.1]
GH33 (1): ISN72_06020 (fragment) [XRD89714.1]
GH35 (6): ISN72_09125 [XRD90865.1]; ISN72_08650 [XRD90181.1]; ISN72_06015 [XRD89713.1]; ISN72_15120 [XRD90961.1]; ISN72_02845 [XRD89154.1]; ISN72_21795 [XRD88226.1]
GH36 (2): ISN72_06790 [XRD89852.1]; ISN72_02840 [XRD90759.1]
GH37 (2): ISN72_15060 [XRD87001.1]; ISN72_17510 (TreF) [XRD87443.1]
GH39 (2): ISN72_16705 [XRD87295.1]; ISN72_08795 [XRD90205.1]
GH43 (2): ISN72_21770 [XRD88221.1]; ISN72_06340 [XRD89770.1]
GH43+CBM91 (1): ISN72_09065 [XRD90254.1]
GH50 (1): ISN72_15515 [XRD87078.1]
GH51 (2): ISN72_08805 [XRD90207.1]; ISN72_10400 [XRD90879.1]
GH64 (1): ISN72_06735 [XRD90817.1]
GH65 (3): ISN72_15030 (PgmB) [XRD90959.1]; ISN72_15055 [XRD87000.1]; ISN72_15045 [XRD86998.1]
GH67 (2): ISN72_15535 [XRD90974.1]; ISN72_21825 [XRD91058.1]
GH73 (2): ISN72_08890 [XRD90223.1]; ISN72_21085 (FlgJ) [XRD88093.1]
GH74 (2): ISN72_09130 [XRD90866.1]; ISN72_08800 [XRD90206.1]
GH76 (2): ISN72_08080 [XRD90080.1]; ISN72_10735 [XRD90555.1]
GH77 (1): ISN72_06160 (MalQ) [XRD89740.1]
GH78 (1): ISN72_23605 [XRD88544.1]
GH89 (1): ISN72_23145 [XRD88462.1]
GH92 (5): ISN72_13985 [XRD86830.1]; ISN72_19365 [XRD87781.1]; ISN72_15090 [XRD87007.1]; ISN72_07785 [XRD90031.1]; ISN72_05075 [XRD89549.1]
GH93 (1): ISN72_22290 [XRD91071.1]
GH93+CBM13 (1): ISN72_22235 [XRD88301.1]
GH95 (1): ISN72_06765 [XRD90818.1]
GH103 (1): ISN72_22890 (MltB) [XRD88417.1]
GH104 (1): ISN72_09005 [XRD90245.1]
GH125 (1): ISN72_19415 [XRD87791.1]
GH144 (1): ISN72_20800 [XRD88041.1]
GH146 (1): ISN72_14420 [XRD86893.1]
GHnc (2): ISN72_14370 [XRD86885.1]; ISN72_00865 [XRD88786.1]
GT1 (2): ISN72_13275 [XRD86705.1]; ISN72_07175 [XRD89919.1]
GT2 (25): ISN72_14705 [XRD86941.1]; ISN72_01860 [XRD88969.1]; ISN72_00035 [XRD88637.1]; ISN72_12415 [XRD86550.1]; ISN72_20295 [XRD87949.1]; ISN72_22650 [XRD88375.1]; ISN72_06105 [XRD89730.1]; ISN72_16395 [XRD87237.1]; ISN72_06130 [XRD89735.1]; ISN72_22680 [XRD88378.1]; ISN72_22735 [XRD88388.1]; ISN72_14725 [XRD86944.1]; ISN72_14745 [XRD86948.1]; ISN72_20640 (fragment) [XRD88011.1]; ISN72_20285 [XRD87947.1]; ISN72_22195 [XRD91068.1]; ISN72_00265 [XRD88680.1]; ISN72_08680 [XRD90186.1]; ISN72_19150 [XRD87743.1]; ISN72_07695 [XRD90014.1]; ISN72_03260 (PgaC) [XRD89228.1]; ISN72_20280 [XRD87946.1]; ISN72_05920 [XRD89696.1]; ISN72_09490 [XRD90331.1]; ISN72_18050 [XRD87536.1]
GT2+GT4 (1): ISN72_22590 [XRD88363.1]
GT4 (14): ISN72_16415 [XRD87241.1]; ISN72_06100 [XRD89729.1]; ISN72_07210 [XRD89926.1]; ISN72_06965 [XRD89881.1]; ISN72_06090 [XRD89727.1]; ISN72_10250 [XRD90470.1]; ISN72_16390 [XRD87236.1]; ISN72_07675 [XRD90010.1]; ISN72_06390 [XRD89779.1]; ISN72_07685 [XRD90012.1]; ISN72_07670 [XRD90009.1]; ISN72_06385 [XRD89778.1]; ISN72_06945 [XRD89878.1]; ISN72_14695 [XRD86939.1]
GT5 (1): ISN72_06175 (GlgA) [XRD89742.1]
GT19 (1): ISN72_01740 (LpxB) [XRD88946.1]
GT21 (1): ISN72_22160 (HpnI) [XRD88289.1]
GT28 (1): ISN72_15350 (MurG) [XRD87050.1]
GT30 (1): ISN72_16375 (WaaA) [XRD87234.1]
GT41 (1): ISN72_01190 [XRD88846.1]
GT51 (4): ISN72_09535 (PbpC) [XRD90338.1]; ISN72_22740 (MtgA) [XRD88389.1]; ISN72_23785 [XRD88578.1]; ISN72_13925 (MrcB) [XRD86819.1]
GT84+GH189+GH94 (1): ISN72_09400 [XRD90315.1]
GT119 (2): ISN72_22885 (RodA) [XRD88416.1]; ISN72_15355 (FtsW) [XRD87051.1]
GT121 (1): ISN72_20290 [XRD87948.1]
GTnc (2): ISN72_19530 [XRD87811.1]; ISN72_01925 (fragment) [XRD88982.1]
GTnc+GT2+GTnc (1): ISN72_21130 (fragment) [XRD88102.1]
PL5 (1): ISN72_10555 [XRD90524.1]
PL9 (1): ISN72_21425 [XRD88157.1]
CE4 (1): ISN72_07680 [XRD90011.1]
CE4+GH153 (1): ISN72_03255 (PgaB) [XRD89227.1]
CE8 (1): ISN72_08210 [XRD90102.1]
CE9 (1): ISN72_20930 (NagA) [XRD88064.1]
CE11 (1): ISN72_15320 [XRD87044.1]
CE20 (1): ISN72_21820 [XRD88230.1]
CBM5 (1): ISN72_18865 [XRD87690.1]
CBM5+CBM5+GH18 (1): ISN72_11875 [XRD86450.1]
CBM5+GH18 (1): ISN72_11880 [XRD86451.1]
CBM13 (1): ISN72_07215 [XRD89927.1]
CBM48+GH13 (4): ISN72_06170 (GlgB) [XRD90806.1]; ISN72_06165 (TreZ) [XRD89741.1]; ISN72_06145 (GlgX) [XRD89737.1]; ISN72_18265 [XRD87576.1]
CBM50 (5): ISN72_05550 [XRD90791.1]; ISN72_03070 [XRD89195.1]; ISN72_09025 [XRD90863.1]; ISN72_20325 [XRD87955.1]; ISN72_22945 [XRD88427.1]